Organism: Hoskinsella hominis. Proteins placed by automatic annotation (unreviewed entries).

Sub-pathway: propanoate from L-threonine
Step 1 of 4: threonine ammonia-lyase (EC 4.3.1.19). Genes: H9Q80_15365 (A0A7G9GLC9)
  L-threonine = 2-oxobutanoate + NH4(+) [RHEA:22108]

Pathway: L-threonine degradation via propanoate pathway (amino-acid degradation) in Hoskinsella hominis.
